Abca7
Organism: Mus musculus (translated from human by orthology)
Evidence: text mining, prediction, high-throughput screens or automatic expansion of pathway diagrams; not curated as such by hand
Identifier: E9Q6G4

Text-mined or predicted regulation:
1. Transcription factors without a cited paper, each regulates transcription of Abca7: Bhlhe22, Cebpz, Hmgn3, Klf1, Klf13, Mbd2, Mynn, Neurod1, Nfya, Nfyb, Nrf1, Sox9, Sp1, Sp2, Zbtb7a, Zfp273, Zfp457, Zfp58, Zfp595, Zfp708, Zfp738, Zfp85, Zhx1, Zhx2, Zkscan1, Znf728 [ReMap, DoRothEA confidence D]; Ctcf, Egr1, Fos, Hnf4a, Stat1, Vdr [PAZAR, DoRothEA confidence D]; Ebf1, Tal1 [ENCODE-proximal]; Irf3 [ARACNe-GTEx, HOCOMOCO, ReMap, DoRothEA confidence B]; Zeb1 [JASPAR, ReMap, DoRothEA confidence C]; Znf263 [PAZAR, ReMap, DoRothEA confidence B]